MapMan bin: Cellular respiration > oxidative phosphorylation
Species: Tarenaya hassleriana
Database: MapMan bin assignment (PLAZA 5.0)
Identifier: 2.4
Parent bin: Cellular respiration
Child terms with annotated genes: Cellular respiration > oxidative phosphorylation > NADH dehydrogenase complex (65); Cellular respiration > oxidative phosphorylation > alternative NAD(P)H dehydrogenase activities (12); Cellular respiration > oxidative phosphorylation > cytochrome c reductase complex (22); Cellular respiration > oxidative phosphorylation > cytochrome c (5); Cellular respiration > oxidative phosphorylation > cytochrome c oxidase complex (32); Cellular respiration > oxidative phosphorylation > ATP synthase complex (24)

Cellular respiration > oxidative phosphorylation > NADH dehydrogenase complex (65):
THA.LOC104798464 THA.LOC104798942 THA.LOC104799172 THA.LOC104799320 THA.LOC104800278 THA.LOC104800543 THA.LOC104801135 THA.LOC104801256 THA.LOC104801449 THA.LOC104801779 THA.LOC104801917 THA.LOC104802081 THA.LOC104802364 THA.LOC104802732 THA.LOC104802920 THA.LOC104804724 THA.LOC104805110 THA.LOC104805131 THA.LOC104805635 THA.LOC104806732 THA.LOC104807181 THA.LOC104807564 THA.LOC104810390 THA.LOC104811248 THA.LOC104811442
THA.LOC104811457 THA.LOC104811905 THA.LOC104812560 THA.LOC104812922 THA.LOC104814534 THA.LOC104815318 THA.LOC104815454 THA.LOC104815483 THA.LOC104816014 THA.LOC104816152 THA.LOC104817018 THA.LOC104817372 THA.LOC104817499 THA.LOC104818400 THA.LOC104818836 THA.LOC104819088 THA.LOC104819362 THA.LOC104819629 THA.LOC104820067 THA.LOC104820396 THA.LOC104820511 THA.LOC104820881 THA.LOC104821206 THA.LOC104821297 THA.LOC104821841
THA.LOC104822242 THA.LOC104824108 THA.LOC104825117 THA.LOC104825783 THA.LOC104825981 THA.LOC104826105 THA.LOC104826756 THA.LOC104827125 THA.LOC104827215 THA.LOC104827217 THA.LOC104827660 THA.LOC109116496 THA.LOC109116669 THA.LOC109117182 THA.LOC109117265

Cellular respiration > oxidative phosphorylation > alternative NAD(P)H dehydrogenase activities (12):
- THA.LOC104799409
- THA.LOC104800742
- THA.LOC104805744
- THA.LOC104809077
- THA.LOC104812710
- THA.LOC104812953
- THA.LOC104814432
- THA.LOC104814496
- THA.LOC104814900
- THA.LOC104819331
- THA.LOC104819353
- THA.LOC104822275

Cellular respiration > oxidative phosphorylation > cytochrome c reductase complex (22):
THA.LOC104799762 THA.LOC104802365 THA.LOC104802968 THA.LOC104803827 THA.LOC104803828 THA.LOC104804928 THA.LOC104805337 THA.LOC104805926 THA.LOC104807277 THA.LOC104810541 THA.LOC104816504 THA.LOC104817949 THA.LOC104821004 THA.LOC104823167 THA.LOC104823179 THA.LOC104823490 THA.LOC104823974 THA.LOC104825301 THA.LOC104825458 THA.LOC109116537 THA.LOC109117087 THA.LOC109117202

Cellular respiration > oxidative phosphorylation > cytochrome c (5):
THA.LOC104815853 THA.LOC104807019 THA.LOC104822364 THA.LOC104813554 THA.LOC104813085

Cellular respiration > oxidative phosphorylation > cytochrome c oxidase complex (32):
THA.LOC104821823 THA.LOC104805381 THA.LOC104807706 THA.LOC109116197 THA.LOC104800715 THA.LOC104813568 THA.LOC104827668 THA.LOC104817353 THA.LOC104804154 THA.LOC104804193 THA.LOC104809722 THA.LOC104816054 THA.LOC104800344 THA.LOC104821813 THA.LOC104818076 THA.LOC104807646 THA.LOC104815917 THA.LOC104817358 THA.LOC104810651 THA.LOC104823804 THA.LOC104827625 THA.LOC104818040 THA.LOC104817816 THA.LOC104811692 THA.LOC104824932
THA.LOC104827049 THA.LOC104821828 THA.LOC104810475 THA.LOC104821366 THA.LOC104810502 THA.LOC104813535 THA.LOC104808680

Cellular respiration > oxidative phosphorylation > ATP synthase complex (24):
- THA.LOC104800260
- THA.LOC104800267
- THA.LOC104800291
- THA.LOC104800565
- THA.LOC104801002
- THA.LOC104803185
- THA.LOC104803986
- THA.LOC104807944
- THA.LOC104809854
- THA.LOC104811736
- THA.LOC104812631
- THA.LOC104814450
- THA.LOC104814602
- THA.LOC104814688
- THA.LOC104814874
- THA.LOC104817748
- THA.LOC104819071
- THA.LOC104820029
- THA.LOC104821596
- THA.LOC104823507
- THA.LOC104825307
- THA.LOC104826136
- THA.LOC104826399
- THA.LOC109116048
